Pathway: Quorum sensing - Sellimonas catena
KEGG pathway scaz02024
Organism: Sellimonas catena (Prokaryotes > Bacteria > Clostridia > Sellimonas)
Projected from a reference pathway through KEGG orthologs, so not all of it need apply to this organism.
Only part of this genome's gene assignments is listed here.
Class: Cellular Processes > Cellular community - prokaryotes

## Genes
ACI3DN_10115: ABC transporter substrate-binding protein [K02035]
ACI3DN_08185: ABC transporter permease [K02054]
secA (ACI3DN_18820): preprotein translocase subunit SecA [K03070; EC 7.4.2.8]
secE (ACI3DN_04410): preprotein translocase subunit SecE [K03073]
secG (ACI3DN_00380): preprotein translocase subunit SecG [K03075]
ffh (ACI3DN_13960): signal recognition particle subunit SRP54 [K03106; EC 3.6.5.4]
ftsY (ACI3DN_17200): fused signal recognition particle receptor [K03110]
yajC (ACI3DN_15235): preprotein translocase subunit YajC [K03210]
secD (ACI3DN_12170): SecD/SecF fusion protein [K12257]
ACI3DN_11530: ABC transporter ATP-binding protein [K15583]
